L-lysine degradation via saccharopine pathway in Rhizophagus irregularis DAOM 181602=DAOM 197198

Class: Amino-acid degradation. Proteins placed by automatic annotation (unreviewed entries).

Other members. Genes: GLOIN_2v1595626 (U9SG83), GLOIN_2v1487902 (A0A2P4P1S5)
